Hydrogen sulfide biosynthesis in Araneus ventricosus

Class: Sulfur metabolism. Proteins placed by automatic annotation (unreviewed entries).

Sub-pathway: sulfite from sulfate
Step 2 of 3: adenylyl-sulfate kinase (EC 2.7.1.25). Genes: PAPSS_1 (AVEN_120121_1, A0A4Y2LVP2)
  adenosine 5'-phosphosulfate + ATP = 3'-phosphoadenylyl sulfate + ADP + H(+) [RHEA:24152]
